2763655.3 (emmamglass/ProbioticsAndWomensHealth): Pentose and glucuronate interconversions
Organism: Gehongia tenuis
9 reactions and 17 genes.
The model file names no subsystems; reactions are grouped by the subsystem or pathway that their identifiers have in BiGG, VMH, KEGG or MetaCyc, so a group may be only a fragment of its pathway.
The model names genes by KEGG entries, such as spae:E2C16_10420. These are probably homologs, not this organism's own genes.

reaction | equation | compartment | EC | gene rule | PMID
rxn15188_c: D-xylose:NADP+ 1-oxidoreductase | beta-D-Xylose + NADP <-> D-Xylonolactone + NADPH + H+ | cytosol | 1.1.1.179 | spae:E2C16_10420 or pta:HPL003_12505 | -
rxn15186_c: D-xylose:NAD+ 1-oxidoreductase | NAD + beta-D-Xylose <-> NADH + H+ + D-Xylonolactone | cytosol | 1.1.1.121 | spae:E2C16_10420 | -
rxn33862_c: Ribulose Phosphate 3 Epimerase | L-ribulose-5-phosphate <-> L-Xylulose 5-phosphate | cytosol | 5.-.-.-, 5.1.3.1, 5.1.3.22 | rta:Rta_35560 or tto:Thethe_02443 or pbt:ING2E5B_1424 or pprt:ET464_08765 or siv:SSIL_2362 | -
rxn38117_c: GALU | UTP + Glucose-1-phosphate <-> UDP-glucose + PPi | cytosol | 2.7.7.9 | mas:Mahau_2583 | -
rxn37675_c: 2,3-cis-polyol(DPN) dehydrogenase (C3-5) | Xylitol + NAD <-> D-Lyxulose + NADH + H+ | cytosol | 1.1.1.9 | eoc:CE10_2054 or eav:EH197_12355 or hals:D7D81_07000 or obt:OPIT5_12825 or vbc:C5Q97_07355 | -
rxn01306_c: 2-Dehydro-3-Deoxy-D-Pentonate Glycolaldehyde-Lyase (Pyruvate-Forming) | 2-Dehydro-3-deoxy-D-xylonate <-> Pyruvate + Glycolaldehyde | cytosol | 4.1.2.28 | lrs:PX52LOC_00995 | -
rxn01857_c: D-Altronate:NAD+ 3-oxidoreductase | D-Altronate + NAD <-> D-Tagaturonate + NADH + H+ | cytosol | 1.1.1.58 | sbu:SpiBuddy_3010 | -
rxn02089_c: CTP:D-ribitol-5-phosphate cytidylyltransferase | Ribitol 5-phosphate + CTP <-> CDP-ribitol + PPi | cytosol | 2.7.7.40 | ccel:CCDG5_1838 | -
rxn01124_c: 2-Dehydro-3-deoxy-D-gluconate:NAD+ 5-oxidoreductase | NAD + 2-keto-3-deoxygluconate <-> 2,5-Diketo-3-deoxy-D-gluconate + NADH + H+ | cytosol | 1.1.1.125, 1.1.1.127 | pmo:Pmob_0444 | -